Guanine degradation in Cordyceps militaris CM01

Class: Purine metabolism. Proteins placed by automatic annotation (unreviewed entries).

Sub-pathway: xanthine from guanine
Step 1 of 1: guanine deaminase (EC 3.5.4.3). Genes: CCM_01454 (G3J533)
  guanine + H2O + H(+) = xanthine + NH4(+) [RHEA:14665]
